Organism: Tripterygium wilfordii
Source: MapMan bin assignment (PLAZA 5.0)

Exosome complex (32):
TWI32G0853, TWI75G0838, TWI77G0383, TWI36G0154, TWI60G0427, TWI34G0191, TWI32G0842, TWI63G0393, TWI60G1448, TWI34G1405, TWI53G1063, TWI31G1055, TWI73G1258, TWI36G1144, TWI32G1049, TWI79G0297, TWI36G0979, TWI38G0759, TWI39G0928, TWI74G0354, TWI34G0547, TWI12G1089, TWI60G0996, TWI74G1664, TWI32G0813,
TWI32G0010, TWI59G1373, TWI36G1349, TWI15G0781, TWI14G0547, TWI79G1101, TWI14G0799

MRNA deadenylation-dependent decay (40):
TWI34G0471, TWI38G1429, TWI75G0010, TWI59G1196, TWI31G0363, TWI31G1161, TWI39G0122, TWI60G1584, TWI31G1498, TWI79G0397, TWI60G1330, TWI14G1227, TWI56G0793, TWI59G0472, TWI79G1089, TWI15G0705, TWI36G0557, TWI75G0523, TWI34G0902, TWI53G0086, TWI79G1131, TWI14G0555, TWI39G0509, TWI75G0843, TWI77G0830,
TWI79G0885, TWI63G1743, TWI74G1108, TWI74G1257, TWI23G0332, TWI34G0038, TWI74G0112, TWI79G0942, TWI75G1204, TWI12G0723, TWI32G0690, TWI77G0079, TWI31G0817, TWI59G0301, TWI77G0192

Non-canonical decapping and decay (3):
TWI56G1011, TWI36G0418, TWI60G0080

MapMan bin: RNA processing > RNA surveillance
Identifier: 16.4
Parent bin: RNA processing
Child terms with annotated genes: RNA processing > RNA surveillance > exosome complex (32); RNA processing > RNA surveillance > mRNA deadenylation-dependent decay (40); RNA processing > RNA surveillance > non-canonical RNA decapping and decay (3)
